Malonyl-CoA biosynthesis in Exophiala oligosperma

Class: Lipid metabolism. Proteins placed by automatic annotation (unreviewed entries).

Sub-pathway: malonyl-CoA from acetyl-CoA
Step 1 of 1: biotin carboxylase (EC 6.3.4.14); acetyl-CoA carboxylase (EC 6.4.1.2). Genes: PV06_03457 (A0A0D2EAR7)
  N(6)-biotinyl-L-lysyl-[protein] + hydrogencarbonate + ATP = N(6)-carboxybiotinyl-L-lysyl-[protein] + ADP + phosphate + H(+) [RHEA:13501]
  hydrogencarbonate + acetyl-CoA + ATP = malonyl-CoA + ADP + phosphate + H(+) [RHEA:11308]
